Purine nucleoside salvage in Chimaeribacter californicus

Class: Purine metabolism. Proteins placed by automatic annotation (unreviewed entries).

Other members. Genes: CYR55_20050 (A0A2N5DX47)
